beta-Lactam resistance - Xenorhabdus griffiniae
KEGG pathway xgr01501
Organism: Xenorhabdus griffiniae (Prokaryotes > Bacteria > Enterobacteria > Xenorhabdus)
Derived from the reference map by orthology, which does not show that the pathway is active here.
Only part of this genome's gene assignments is listed here.
Class: Human Diseases > Drug resistance: antimicrobial

## Interactions and regulation (reference wiring, genes placed by orthology)
Key: -> activation, -| inhibition, => induced expression, =| repressed expression, --- binding, -+- dissociation, ..> indirect effect, -/- lost interaction, ... state change.
beta-Lactam antibiotics -| mrcA; mrdA; QL128_04060 [ftsI]; QL128_10150 [abcA]
beta-Lactam antibiotics -> ampG; oppB group (oppB, oppC, oppF, QL128_17130 [oppA], QL128_17155 [oppA], QL128_17160 [oppA]) (indirect effect)
oppB group -> nagZ (indirect effect)
ampG -> nagZ (indirect effect)

## Genes
nagZ (QL128_07695): beta-N-acetylhexosaminidase [K01207; EC 3.2.1.52]
QL128_04060: peptidoglycan glycosyltransferase FtsI [K03587; EC 3.4.16.4]
mrcA (QL128_00295): peptidoglycan glycosyltransferase/peptidoglycan DD-transpeptidase MrcA [K05366; EC 2.4.99.28, 3.4.16.4]
mrdA (QL128_14045): peptidoglycan DD-transpeptidase MrdA [K05515; EC 3.4.16.4]
ampG (QL128_16740): MFS transporter, PAT family, beta-lactamase induction signal transducer AmpG [K08218]
oppF (QL128_09850): oligopeptide transport system ATP-binding protein [K10823]
QL128_17130: ABC transporter substrate-binding protein [K15580]
QL128_17155: ABC transporter substrate-binding protein [K15580]
QL128_17160: ABC transporter substrate-binding protein [K15580]
oppB (QL128_09835): oligopeptide transport system permease protein [K15581]
oppC (QL128_09840): oligopeptide transport system permease protein [K15582]
QL128_10150: ABC transporter ATP-binding protein [K18104; EC 7.6.2.2]
